Solute transport > channels > VIC superfamily > voltage-gated calcium cation channel (TPC)
Panicum hallii, MapMan bin assignment (PLAZA 5.0)

Identifier: 24.3.2.1
Parent bin: Solute transport > channels > VIC superfamily

Genes assigned to this bin (1):
- Pahal.5G207100
